Coenzyme F420 biosynthesis in Acidianus manzaensis

Class: Cofactor biosynthesis. Proteins placed by automatic annotation (unreviewed entries).

Other members. Genes: B6F84_04395 (A0A1W6K3N6)
